Organism: Fructobacillus ficulneus. Proteins placed by automatic annotation (unreviewed entries).

Sub-pathway: (S)-tetrahydrodipicolinate from L-aspartate
Step 1 of 4: aspartate kinase (EC 2.7.2.4). Genes: FFIC_284800 (A0A0K8MIT6)
  L-aspartate + ATP = 4-phospho-L-aspartate + ADP [RHEA:23776]
Step 2 of 4: aspartate-semialdehyde dehydrogenase (EC 1.2.1.11). Genes: asd (FFIC_284750, A0A0K8MJ45)
  L-aspartate 4-semialdehyde + phosphate + NADP(+) = 4-phospho-L-aspartate + NADPH + H(+) [RHEA:24284]
Step 3 of 4: 4-hydroxy-tetrahydrodipicolinate synthase (EC 4.3.3.7). Genes: dapA (FFIC_281910, A0A0K8MHZ8)
  L-aspartate 4-semialdehyde + pyruvate = (2S,4S)-4-hydroxy-2,3,4,5-tetrahydrodipicolinate + H2O + H(+) [RHEA:34171]

Sub-pathway: L-lysine from DL-2,6-diaminopimelate
Step 1 of 1: diaminopimelate decarboxylase (EC 4.1.1.20). Genes: lysA (FFIC_281880, A0A0K8MI95)
  meso-2,6-diaminopimelate + H(+) = L-lysine + CO2 [RHEA:15101]

Sub-pathway: LL-2,6-diaminopimelate from (S)-tetrahydrodipicolinate (acetylase route)
Step 1 of 3: tetrahydrodipicolinate N-acetyltransferase (EC 2.3.1.89). Genes: dapD (FFIC_281890, A0A0K8MJ18)
  (S)-2,3,4,5-tetrahydrodipicolinate + acetyl-CoA + H2O = L-2-acetamido-6-oxoheptanedioate + CoA [RHEA:13085]
Step 3 of 3: N-acetyldiaminopimelate deacetylase (EC 3.5.1.47). Genes: hipO (FFIC_281900, A0A0K8MJX7)
  N-acetyl-(2S,6S)-2,6-diaminopimelate + H2O = (2S,6S)-2,6-diaminopimelate + acetate [RHEA:20405]

Pathway: L-lysine biosynthesis via DAP pathway (amino-acid biosynthesis) in Fructobacillus ficulneus.
